2259134.3 (emmamglass/PATHGENN): One carbon pool by folate
Organism: Sutterella megalosphaeroides
13 reactions and 9 genes.
The model file names no subsystems; reactions are grouped by the subsystem or pathway that their identifiers have in BiGG, VMH, KEGG or MetaCyc, so a group may be only a fragment of its pathway.
Identifiers like sutt:SUTMEG_01320 are KEGG genes, often of other species, which seem to stand in for this genome's matching genes.

- 5-Formyltetrahydrofolate + ATP => 5-10-Methenyltetrahydrofolate + ADP + Phosphate in the cytosol. 5-Formyltetrahydrofolate Cyclo-Ligase (EC 6.3.3.2), encoded by sutt:SUTMEG_01320.
- H+ + 10-Formyltetrahydrofolate <=> H2O + 5-10-Methenyltetrahydrofolate in the cytosol. Methenyltetrahydrofolate Cyclohydrolase (EC 3.5.4.9), encoded by sutt:SUTMEG_05370.
- NADPH + 5-10-Methenyltetrahydrofolate <=> 5-10-Methylenetetrahydrofolate + NADP in the cytosol. Methylenetetrahydrofolate Dehydrogenase (Nadp+) (EC 1.5.1.5), encoded by sutt:SUTMEG_05370.
- 2 H+ + Tetrahydrofolate + N-Formyl-GAR <=> GAR + H2O + 5-10-Methenyltetrahydrofolate in the cytosol. N2-Formyl-N1-(5-phospho-D-ribosyl)glycinamide formyltransferase (EC 2.1.2.2), encoded by sutt:SUTMEG_05760.
- H+ + 5-Formyltetrahydrofolate => H2O + 5-10-Methenyltetrahydrofolate in the cytosol. RXN-6321 (EC 2.1.2.10), encoded by mmas:MYMAC_006077.
- 10-Formyltetrahydrofolate + L-Methionyl-tRNA <=> Tetrahydrofolate + N-Formylmethionyl-tRNA + H+ in the cytosol. 10-Formyltetrahydrofolate:L-methionyl-tRNA N-formyltransferase (EC 2.1.2.9), encoded by thef:E1B22_08265 or sutt:SUTMEG_01620 or tmr:Tmar_0918.
- ATP + Formate + Tetrahydrofolate <=> ADP + Phosphate + 10-Formyltetrahydrofolate in the cytosol. Formate--Tetrahydrofolate Ligase (EC 6.3.4.3), encoded by sutt:SUTMEG_16760.
- Folate + 2 NADPH + 2 H+ <=> 2 NADP + Tetrahydrofolate in the cytosol. 5,6,7,8-Tetrahydrofolate:Nadp+ Oxidoreductase (EC 1.5.1.3), encoded by sutt:SUTMEG_18580.
- NADP + Tetrahydrofolate <=> NADPH + H+ + Dihydrofolate in the cytosol. 5,6,7,8-tetrahydrofolate:NADP+ oxidoreductase (EC 1.5.1.3), encoded by sutt:SUTMEG_18580.
- NAD + Dihydrofolate <=> NADH + H+ + Folate in the cytosol. Dihydrofolate:NAD+ oxidoreductase (EC 1.5.1.3), encoded by sutt:SUTMEG_18580.
- 2 NAD + Tetrahydrofolate <=> 2 NADH + 2 H+ + Folate in the cytosol. 5,6,7,8-Tetrahydrofolate:NAD+ oxidoreductase (EC 1.5.1.3), encoded by sutt:SUTMEG_18580.
- NADP + Dihydrofolate <=> NADPH + H+ + Folate in the cytosol. Dihydrofolate:NADP+ oxidoreductase (EC 1.5.1.3), encoded by sutt:SUTMEG_18580.
- NADH + H+ + Dihydrofolate <=> NAD + Tetrahydrofolate in the cytosol. 5,6,7,8-Tetrahydrofolate:NAD+ oxidoreductase (EC 1.5.1.3), encoded by sutt:SUTMEG_18580.

Genes: thef:E1B22_08265, sutt:SUTMEG_01620, tmr:Tmar_0918, sutt:SUTMEG_01320, sutt:SUTMEG_05370, mmas:MYMAC_006077, sutt:SUTMEG_05760, sutt:SUTMEG_16760, sutt:SUTMEG_18580